Pentose phosphate pathway in Acetivibrio ethanolgignens

Class: Carbohydrate degradation. Proteins placed by automatic annotation (unreviewed entries).

Sub-pathway: D-glyceraldehyde 3-phosphate and beta-D-fructose 6-phosphate from D-ribose 5-phosphate and D-xylulose 5-phosphate (non-oxidative stage)
Step 2 of 3: transaldolase (EC 2.2.1.2). Genes: tal (ASU35_01360, A0A0V8QGX1)
  D-sedoheptulose 7-phosphate + D-glyceraldehyde 3-phosphate = D-erythrose 4-phosphate + beta-D-fructose 6-phosphate [RHEA:17053]
